A KEGG organism pathway
Organism: Methanohalophilus portucalensis (Prokaryotes > Archaea > Methanobacteriota > Methanohalophilus)
Projected from a reference pathway through KEGG orthologs, so not all of it need apply to this organism.

Reaction sequence 1
1) Oxaloacetate + Acetyl-CoA <=> Citrate. Citrate + CoA <=> Acetyl-CoA + H2O + Oxaloacetate (R00351, EC 2.3.3.1, 2.3.3.3). Catalysed by citrate synthase: BKM01_07380; citrate (Re)-synthase: BKM01_07900.
2) Citrate <=> Isocitrate. Citrate <=> cis-Aconitate + H2O (R01325, EC 4.2.1.3). Catalysed by aconitate hydratase: BKM01_07375. Then: Isocitrate <=> cis-Aconitate + H2O (R01900, EC 4.2.1.3). Catalysed by aconitate hydratase: BKM01_07375. Alternatively: Citrate <=> Isocitrate (R01324, EC 4.2.1.3). Catalysed by aconitate hydratase: BKM01_07375.
3) Isocitrate <=> 2-Oxoglutarate. Isocitrate + NAD+ <=> 2-Oxoglutarate + CO2 + NADH + H+ (R00709, EC 1.1.1.41). Catalysed by isocitrate dehydrogenase (NAD+): BKM01_07905.

Reaction sequence 2 (genes listed for only part of it)
1) Acetyl-CoA + Oxaloacetate <=> Citrate. Reaction R00351 (BKM01_07380, BKM01_07900), as in step 1 of reaction sequence 1.
2) Citrate <=> Isocitrate. Reaction R01325 (BKM01_07375), as in step 2 of reaction sequence 1. Then: Reaction R01900 (BKM01_07375), as in step 2 of reaction sequence 1. Alternatively: Reaction R01324 (BKM01_07375), as in step 2 of reaction sequence 1.
3) Isocitrate <=> 2-Oxoglutarate. Reaction R00709 (BKM01_07905), as in step 3 of reaction sequence 1.
4) 2-Oxoglutarate + Enzyme N6-(lipoyl)lysine => [Dihydrolipoyllysine-residue succinyltransferase] S-succinyldihydrolipoyllysine. Reaction R00621 then R03316 or R01700. No gene is listed for this step.
5) [Dihydrolipoyllysine-residue succinyltransferase] S-succinyldihydrolipoyllysine <=> Succinyl-CoA + Enzyme N6-(dihydrolipoyl)lysine. Reaction R02570. No gene is listed for this step.
6) Enzyme N6-(dihydrolipoyl)lysine <=> Enzyme N6-(lipoyl)lysine. Reaction R07618. No gene is listed for this step.
Alternative to steps 4-5: 2-Oxoglutarate <=> Succinyl-CoA. 2 Reduced ferredoxin + Succinyl-CoA + CO2 + 2 H+ <=> 2 Oxidized ferredoxin + 2-Oxoglutarate + CoA (R01197, EC 1.2.7.11, 1.2.7.3). Catalysed by 2-oxoglutarate/2-oxoacid ferredoxin oxidoreductase subunit alpha: BKM01_07715; 2-oxoglutarate/2-oxoacid ferredoxin oxidoreductase subunit beta: BKM01_07720.
7) Succinyl-CoA <=> Succinate. Reaction R00405 or R00432 or R00727 or R10343. No gene is listed for this step.
8) Succinate <=> Fumarate. Quinone + Succinate <=> Hydroquinone + Fumarate (R02164, EC 1.3.5.1). Catalysed by succinate dehydrogenase flavoprotein subunit: BKM01_09765; succinate dehydrogenase iron-sulfur subunit: BKM01_09760.
9) Fumarate <=> (S)-Malate. (S)-Malate <=> Fumarate + H2O (R01082, EC 4.2.1.2). Catalysed by fumarate hydratase subunit alpha: BKM01_03370; fumarate hydratase subunit beta: BKM01_03375.
10) (S)-Malate <=> Oxaloacetate. (S)-Malate + NAD+ <=> Oxaloacetate + NADH + H+ (R00342, EC 1.1.1.37). Catalysed by malate dehydrogenase: BKM01_04160.

Further reactions
Pyruvate <=> Acetyl-CoA. 2 Reduced ferredoxin + Acetyl-CoA + CO2 + 2 H+ <=> 2 Oxidized ferredoxin + Pyruvate + CoA (R01196, EC 1.2.7.1, 1.2.7.11). Catalysed by pyruvate ferredoxin oxidoreductase alpha subunit: porA (BKM01_06715); pyruvate ferredoxin oxidoreductase beta subunit: BKM01_06720; pyruvate ferredoxin oxidoreductase delta subunit: BKM01_06710; pyruvate ferredoxin oxidoreductase gamma subunit: BKM01_06705; 2-oxoglutarate/2-oxoacid ferredoxin oxidoreductase subunit alpha: BKM01_07715; 2-oxoglutarate/2-oxoacid ferredoxin oxidoreductase subunit beta: BKM01_07720.
Pyruvate => Oxaloacetate. ATP + Pyruvate + HCO3- <=> ADP + Orthophosphate + Oxaloacetate (R00344, EC 6.4.1.1). Catalysed by pyruvate carboxylase subunit A: BKM01_08155; pyruvate carboxylase subunit B: BKM01_08150.

Compounds on the reference map, across all species
Pyruvate; Acetyl-CoA; 2-Oxoglutarate; Oxaloacetate; Succinate; Thiamin diphosphate; Phosphoenolpyruvate; Succinyl-CoA; Fumarate; (S)-Malate; Citrate; Isocitrate; cis-Aconitate; 2-(alpha-Hydroxyethyl)thiamine diphosphate; Oxalosuccinate; 3-Carboxy-1-hydroxypropyl-ThPP; Enzyme N6-(lipoyl)lysine; Enzyme N6-(dihydrolipoyl)lysine; [Dihydrolipoyllysine-residue succinyltransferase] S-succinyldihydrolipoyllysine; [Dihydrolipoyllysine-residue acetyltransferase] S-acetyldihydrolipoyllysine

Name of this pathway: Citrate cycle (TCA cycle) - Methanohalophilus portucalensis
KEGG pathway mpot00020
Class: Metabolism > Carbohydrate metabolism

The citrate cycle (TCA cycle, Krebs cycle) is an important aerobic pathway for the final steps of the oxidation of carbohydrates and fatty acids. The cycle starts with acetyl-CoA, the activated form of acetate, derived from glycolysis and pyruvate oxidation for carbohydrates and from beta oxidation of fatty acids. The two-carbon acetyl group in acetyl-CoA is transferred to the four-carbon compound of oxaloacetate to form the six-carbon compound of citrate. In a series of reactions two carbons in citrate are oxidized to CO2 and the reaction pathway supplies NADH for use in the oxidative phosphorylation and other metabolic processes. The pathway also supplies important precursor metabolites including 2-oxoglutarate. At the end of the cycle the remaining four-carbon part is transformed back to oxaloacetate. According to the genome sequence data, many organisms seem to lack genes for the full cycle, but contain genes for specific segments.

Modules complete in this genome
Citrate cycle, first carbon oxidation, oxaloacetate => 2-oxoglutarate (M00010)
Pyruvate oxidation, pyruvate => acetyl-CoA (M00307)

Related pathways
Glycolysis / Gluconeogenesis; Ascorbate and aldarate metabolism; Fatty acid degradation; Oxidative phosphorylation; Arginine biosynthesis; Alanine, aspartate and glutamate metabolism; Valine, leucine and isoleucine degradation; Tyrosine metabolism; D-Amino acid metabolism; Glyoxylate and dicarboxylate metabolism
